Pathway: Quorum sensing - Mucilaginibacter ginsenosidivorans
KEGG pathway mgin02024
Organism: Mucilaginibacter ginsenosidivorans (Prokaryotes > Bacteria > Bacteroidota > Mucilaginibacter)
The steps and any description are KEGG's general ones. This genome's genes are matched to them by orthology.
Class: Cellular Processes > Cellular community - prokaryotes

## Genes
- FRZ54_02755: phospholipase C, phosphocholine-specific [K01114; EC 3.1.4.3]
- FRZ54_01440: anthranilate synthase component I family protein [K01657; EC 4.1.3.27]
- FRZ54_01435: aminodeoxychorismate/anthranilate synthase component II [K01658; EC 4.1.3.27]
- FRZ54_15005: long-chain fatty acid--CoA ligase [K01897; EC 6.2.1.3]
- FRZ54_05195: ABC transporter substrate-binding protein [K01999]
- FRZ54_18315: ABC transporter ATP-binding protein [K02031]
- FRZ54_08830: ABC transporter permease [K02033]
- FRZ54_04020: ABC transporter permease [K02034]
- FRZ54_10240: ABC transporter substrate-binding protein [K02035]
- secA (FRZ54_00095): preprotein translocase subunit SecA [K03070; EC 7.4.2.8]
- secE (FRZ54_21900): preprotein translocase subunit SecE [K03073]
- secG (FRZ54_00295): preprotein translocase subunit SecG [K03075]
- secY (FRZ54_23160): preprotein translocase subunit SecY [K03076]
- FRZ54_03615: signal recognition particle protein [K03106; EC 3.6.5.4]
- ftsY (FRZ54_09970): fused signal recognition particle receptor [K03110]
- yajC (FRZ54_20705): preprotein translocase subunit YajC [K03210]
- yidC (FRZ54_20445): YidC/Oxa1 family membrane protein insertase [K03217]
- ribD (FRZ54_18775): bifunctional diaminohydroxyphosphoribosylaminopyrimidine deaminase/5-amino-6-(5-phosphoribosylamino)uracil reductase RibD [K11752; EC 3.5.4.26, 1.1.1.193]
- FRZ54_19900: efflux transporter outer membrane subunit [K18139]
- FRZ54_07775: T9SS type A sorting domain-containing protein [K20276]
- FRZ54_07985: hypothetical protein [K20483; EC 3.13.2.4]
